AMP biosynthesis via de novo pathway in Brucella grignonensis

Class: Purine metabolism. Proteins placed by automatic annotation (unreviewed entries).

Sub-pathway: AMP from IMP
Step 1 of 2: adenylosuccinate synthase (EC 6.3.4.4). Genes: purA (CEV33_0852, A0A256FEB8)
  IMP + L-aspartate + GTP = N(6)-(1,2-dicarboxyethyl)-AMP + GDP + phosphate + 2 H(+) [RHEA:15753]
Step 2 of 2: adenylosuccinate lyase (EC 4.3.2.2). Genes: purB (CEV33_2802, A0A256F2K9)
  (2S)-2-[5-amino-1-(5-phospho-beta-D-ribosyl)imidazole-4-carboxamido]succinate = 5-amino-1-(5-phospho-beta-D-ribosyl)imidazole-4-carboxamide + fumarate [RHEA:23920]
  N(6)-(1,2-dicarboxyethyl)-AMP = fumarate + AMP [RHEA:16853]
